Organism: Dyella thiooxydans. Proteins placed by automatic annotation (unreviewed entries).

Other members. Genes: efp (ATSB10_16560, A0A160N0E0)

Pathway: polypeptide chain elongation (protein biosynthesis) in Dyella thiooxydans.
